A KEGG organism pathway
Organism: Haloquadratum walsbyi C23 (Prokaryotes > Archaea > Methanobacteriota > Haloquadratum)
Projected from a reference pathway through KEGG orthologs, so not all of it need apply to this organism.

Genes:
  ppiA (Hqrw_3661): CYPL-type peptidylprolyl isomerase [K03767; EC 5.2.1.8]
  spt4 (Hqrw_1399): transcription elongation factor Spt4 [K15171]
  spt5 (Hqrw_1269): transcription elongation factor Spt5 [K15172]

This pathway is Viral life cycle - HIV-1 - Haloquadratum walsbyi C23.
KEGG pathway hwc03250
Class: Genetic Information Processing > Information processing in viruses
